IMP biosynthesis via salvage pathway in Chelatococcus caeni

Class: Purine metabolism. Proteins placed by automatic annotation (unreviewed entries).

Sub-pathway: IMP from hypoxanthine
Step 1 of 1: hypoxanthine phosphoribosyltransferase (EC 2.4.2.8). Genes: GGR16_004322 (A0A840C153)
  GMP + diphosphate = guanine + 5-phospho-alpha-D-ribose 1-diphosphate [RHEA:25424]
  IMP + diphosphate = hypoxanthine + 5-phospho-alpha-D-ribose 1-diphosphate [RHEA:17973]
